Hydrogen sulfide biosynthesis in Roseibium suaedae

Class: Sulfur metabolism. Proteins placed by automatic annotation (unreviewed entries).

Sub-pathway: sulfite from sulfate
Step 1 of 3: sulfate adenylyltransferase (EC 2.7.7.4). Genes: cysD (SAMN05444272_3226, A0A1M7LKX2)
  sulfate + ATP + H(+) = adenosine 5'-phosphosulfate + diphosphate [RHEA:18133]
Step 1 of 3: sulfate adenylyltransferase (EC 2.7.7.4); adenylyl-sulfate kinase (EC 2.7.1.25). Genes: cysN (SAMN05444272_3225, A0A1M7LJA9)
  sulfate + ATP + H(+) = adenosine 5'-phosphosulfate + diphosphate [RHEA:18133]
  adenosine 5'-phosphosulfate + ATP = 3'-phosphoadenylyl sulfate + ADP + H(+) [RHEA:24152]
